Organism: Burkholderia puraquae. Proteins placed by automatic annotation (unreviewed entries).

Member: phenylacetate--CoA ligase (EC 6.2.1.30). Genes: B7G54_32855 (A0A1X1P7B2), B7G54_01245 (A0A1X1PNJ8)
  2-phenylacetate + ATP + CoA = phenylacetyl-CoA + AMP + diphosphate [RHEA:20956]

Pathway: phenylacetate degradation (aromatic compound metabolism) in Burkholderia puraquae.
